# Protein homeostasis > proteolysis > serine-type peptidase activities > S28-class serine carboxypeptidase

Organism: Anthoceros agrestis
Source: MapMan bin assignment (PLAZA 5.0)

Genes assigned to this bin (2):
- AagrBONN_evm.TU.Sc2ySwM_340.403
- AagrBONN_evm.TU.Sc2ySwM_344.4858

Identifier: 19.4.2.7
Parent bin: Protein homeostasis > proteolysis > serine-type peptidase activities
